Target: A6JMN4
Organism: Rattus norvegicus (translated from human by orthology)
Evidence: text mining, prediction, high-throughput screens or automatic expansion of pathway diagrams; not curated as such by hand
Identifier: A6JMN4

Text-mined or predicted regulation:
1. Transcription factors without a cited paper, each regulates transcription of A6JMN4: A0A8I5ZMQ8, A6IHU9, Egr1, Foxa1, Gata3, Tp53 [PAZAR, DoRothEA confidence D]